Organism: Mycolicibacterium rhodesiae NBB3. Proteins placed by automatic annotation (unreviewed entries).

Sub-pathway: UDP-alpha-D-glucuronate from UDP-alpha-D-glucose
Step 1 of 1: UDP-glucose 6-dehydrogenase (EC 1.1.1.22). Genes: MycrhN_1365 (G8RY92)
  UDP-alpha-D-glucose + 2 NAD(+) + H2O = UDP-alpha-D-glucuronate + 2 NADH + 3 H(+) [RHEA:23596]

Pathway: UDP-alpha-D-glucuronate biosynthesis (nucleotide-sugar biosynthesis) in Mycolicibacterium rhodesiae NBB3.
